# Secondary metabolism > phenolics > flavonoid biosynthesis > polyketide/acetate pathway > enoyl-CoA hydratase (ECH)

Organism: Utricularia gibba
Source: MapMan bin assignment (PLAZA 5.0)

Genes assigned to this bin (1):
- unitig_62.g23102

Identifier: 9.2.2.1.1
Parent bin: Secondary metabolism > phenolics > flavonoid biosynthesis > polyketide/acetate pathway
